Sulfur relay system - Gluconobacter oxydans H24
KEGG pathway goh04122
Organism: Gluconobacter oxydans H24 (Prokaryotes > Bacteria > Alphaproteobacteria > Gluconobacter)
Genes are placed on KEGG's reference pathway by orthology. The organism may not use every step.
Class: Genetic Information Processing > Folding, sorting and degradation

Ubiquitin and ubiquitin-like proteins (Ubls) are signalling messengers that control many cellular functions, such as cell proliferation, apoptosis, and DNA repair. It is suggested that Ub-protein modification evolved from prokaryotic sulfurtransfer systems. Molybdenum cofactor (Moco) and thiamin are sulfur-containing cofactors whose biosynthesis includes a key sulfur transfer step that uses unique sulfur carrier proteins, MoaD and ThiS. Ubiquitin, MoaD, and ThiS are all structurally related proteins whose C-termini are activated through adenylation by homologous E1-like enzymes. s2T biosynthesis may share similar chemistry with Moco and thiamin synthesis. In Saccharomyces cerevisiae, Urm1 and Uba4 function as part of a ubl protein conjugation system, though they have sequence homology to bacterial sulfur-transfer enzymes and the ability to function in sulfur transfer.

Interactions and regulation (reference wiring, genes placed by orthology):
- Key: -> activation, -| inhibition, => induced expression, =| repressed expression, --- binding, -+- dissociation, ..> indirect effect, -/- lost interaction, ... state change.
- B932_1539 [iscS]/B932_1540 [iscS] -> B932_1132 [TST]/B932_2456 [TST]
- B932_1539 [iscS]/B932_1540 [iscS] -> B932_2145 [tusA]
- B932_1539 [iscS]/B932_1540 [iscS] -> B932_2755 [moeB]

Genes:
- B932_1542: tRNA-specific 2-thiouridylase MnmA [K00566; EC 2.8.1.13]
- B932_1132: thiosulfate sulfurtransferase [K01011; EC 2.8.1.1, 2.8.1.2]
- B932_2456: thiosulfate sulfurtransferase [K01011; EC 2.8.1.1, 2.8.1.2]
- B932_2522: sulfur carrier protein [K03154]
- B932_1929: molybdopterin (MPT) converting factor, subunit 2 [K03635; EC 2.8.1.12]
- B932_1927: MoaC [K03637; EC 4.6.1.17]
- B932_1926: molybdenum cofactor biosynthesis protein A [K03639; EC 4.1.99.22]
- B932_2145: tRNA 2-thiouridine synthesizing protein A [K04085; EC 2.8.1.-]
- B932_1539: cysteine desulfurase I NifS [K04487; EC 2.8.1.7]
- B932_1540: class V aminotransferase [K04487; EC 2.8.1.7]
- B932_2755: molybdopterin biosynthesis MoeB protein [K21029; EC 2.7.7.80]
